Path2Models BMID000000142047: Methane metabolism
Organism: Candida albicans (strain SC5314 / ATCC MYA-2876)
23 reactions and 60 genes.
The model assigns no subsystems; reactions are grouped by the KEGG pathway of their KEGG reaction, so a group may be only a fragment of its pathway. Arrows are two-way because the pipeline did not curate directions.

- D-fructofuranose 1,6-bisphosphate(4-) <-> D-glyceraldehyde 3-phosphate + glycerone phosphate in the intracellular. D-fructose-1,6-bisphosphate D-glyceraldehyde-3-phosphate-lyase (glycerone-phosphate-forming) (EC 4.1.2.13), encoded by CaO19_12088 or CaO19_4618.
- H(+) + ADP + glycerone phosphate <-> ATP + glycerone in the intracellular. ATP:glycerone phosphotransferase (EC 2.7.1.29), encoded by CaO19_12241 or CaO19_4777.
- H(+) + D-fructofuranose 1,6-bisphosphate(4-) + ADP <-> ATP + beta-D-fructofuranose 6-phosphate(2-) in the intracellular. ATP:D-fructose-6-phosphate 1-phosphotransferase (EC 2.7.1.11), encoded by CaO19_11449 or CaO19_13893 or CaO19_3967 or CaO19_6540 or CaO19_6178.
- H2O + D-fructofuranose 1,6-bisphosphate(4-) <-> beta-D-fructofuranose 6-phosphate(2-) + phosphate in the intracellular. D-Fructose-1,6-bisphosphate 1-phosphohydrolase (EC 3.1.3.11), encoded by CaO19_6178 or CaO19_11449 or CaO19_13893 or CaO19_3967 or CaO19_6540.
- diphosphate(3-) + AMP + acetyl-CoA(4-) <-> CoA + acetate + ATP in the intracellular. Acetate:CoA ligase (AMP-forming) (EC 6.2.1.1), encoded by CaO19_1064 or CaO19_1743 or CaO19_8666 or CaO19_9310.
- 2-oxoglutarate + O-phospho-L-serine <-> 3-phospho-hydroxypyruvate + L-glutamate in the intracellular. 3-Phosphoserine:2-oxoglutarate aminotransferase (EC 2.6.1.52), encoded by CaO19_12939 or CaO19_5484.
- H(+) + NADH(2-) + 3-phospho-hydroxypyruvate <-> 3-phospho-D-glycerate + NAD(+) in the intracellular. 3-Phospho-D-glycerate:NAD+ 2-oxidoreductase (EC 1.1.1.95), encoded by CaO19_12728 or CaO19_5263.
- 3-phospho-D-glycerate <-> 2-phospho-D-glycerate in the intracellular. 2-Phospho-D-glycerate 2,3-phosphomutase (EC 5.4.2.1, 5.4.2.4), encoded by CaO19_1067 or CaO19_13477 or CaO19_1889 or CaO19_2202 or CaO19_6056 or CaO19_8522 or CaO19_8669 or CaO19_903 or CaO19_9445.
- H2O + phosphoenolpyruvate <-> 2-phospho-D-glycerate in the intracellular. 2-phospho-D-glycerate hydro-lyase (phosphoenolpyruvate-forming) (EC 4.2.1.11), encoded by CaO19_395 or CaO19_8025.
- H(+) + NADH(2-) + oxaloacetate <-> NAD(+) + (S)-malate in the intracellular. (S)-malate:NAD+ oxidoreductase (EC 1.1.1.299, 1.1.1.37, 1.1.1.38), encoded by CaO19_12072 or CaO19_12783 or CaO19_4602 or CaO19_5323 or CaO19_7481.
- formate + NAD(+) <-> NADH(2-) + CO(2) in the intracellular. Formate:NAD+ oxidoreductase (EC 1.2.1.2), encoded by CaO19_1117 or CaO19_638 or CaO19_8252 or CaO19_8714.
- H(+) + CO(2) + reduced ferredoxin + acetyl-CoA(4-) <-> CoA + oxidized ferredoxin + pyruvate in the intracellular. pyruvate:ferredoxin 2-oxidoreductase (CoA-acetylating) (EC 1.2.7.-, 1.2.7.1), encoded by CaO19_10609 or CaO19_12753 or CaO19_13546 or CaO19_13914 or CaO19_3097 or CaO19_5294 or CaO19_6127 or CaO19_6561.
- H2O + pyruvate + ATP <-> 2 H(+) + AMP + phosphoenolpyruvate + phosphate in the intracellular. ATP:pyruvate,water phosphotransferase (EC 2.7.9.2), encoded by CaO19_11059 or CaO19_3575.
- H(+) + oxaloacetate + phosphate <-> CO(2) + H2O + phosphoenolpyruvate in the intracellular. phosphate:oxaloacetate carboxy-lyase (adding phosphate;phosphoenolpyruvate-forming) (EC 4.1.1.31), encoded by CaO19_7514.
- H(+) + NADH(2-) + S-formylglutathionate(1-) <-> S-(hydroxymethyl)glutathione(1-) + NAD(+) in the intracellular. S-(hydroxymethyl)glutathione dehydrogenase (EC 1.-.-.-, 1.1.1.284), encoded by CaO19_7600.
- H(+) + NADH(2-) + formaldehyde <-> methanol + NAD(+) in the intracellular. methanol:NAD+ oxidoreductase (EC 1.1.1.244), encoded by CaO19_13609 or CaO19_6229.
- hydrogen peroxide + formaldehyde <-> methanol + dioxygen in the intracellular. Methanol:oxygen oxidereductase (EC 1.1.3.13), encoded by CaO19_13609 or CaO19_6229.
- 2 H(+) + 2 ferrocytochrome c + formaldehyde <-> methanol + 2 ferricytochrome c in the intracellular. methanol:ferricytochrome-c oxidoreductase (EC 1.1.2.7), encoded by CaO19_13609 or CaO19_6229.
- H2O + O-phospho-L-serine <-> L-serine + phosphate in the intracellular. O-phospho-L-serine phosphohydrolase (EC 3.1.3.2, 3.1.3.26, 3.1.3.3, 3.1.3.8), encoded by CaO19_13260 or CaO19_5838.
- L-serine + glyoxylate <-> glycine + 3-hydroxypyruvate in the intracellular. L-Serine:glyoxylate aminotransferase (EC 2.6.1.45), encoded by CaO19_1079 or CaO19_8680 or CaO19_13173 or CaO19_5750 or CaO19_8922.
- (6R)-5,10-methylenetetrahydrofolate + H2O + glycine <-> L-serine + (6S)-5,6,7,8-tetrahydrofolate in the intracellular. 5,10-Methylenetetrahydrofolate:glycine hydroxymethyltransferase (EC 2.1.2.1), encoded by CaO19_13173 or CaO19_5750 or CaO19_8922 or CaO19_12965.
- H2O + glycine + 5,10-methylenetetrahydromethanopterin(3-) <-> L-serine + 5,6,7,8-tetrahydromethanopterin(3-) in the intracellular. 5,10-methylenetetrahydromethanopterin:glycine hydroxymethyltransferase (EC 2.1.2.-, 2.1.2.1), encoded by CaO19_13173 or CaO19_5750 or CaO19_8922.
- H2O + S-formylglutathionate(1-) <-> H(+) + formate + glutathione in the intracellular. S-Formylglutathione hydrolase (EC 3.1.2.12), encoded by CaO19_6596.